One subsystem of Aliivibrio_sp__A10_bc56__testmultiplegenomes_RAST_fbamodel_SEED_model (TheMEMOLab/SalmonMicrobialGenomeAtlas_SMGA), a genome-scale metabolic model of Aliivibrio sp.: 12 reactions and 8 genes.
The model file names no subsystems; reactions are grouped by the subsystem or pathway that their identifiers have in BiGG, VMH, KEGG or MetaCyc, so a group may be only a fragment of its pathway.

1. rxn03012, EC 3.5.99.-
   L-2-Amino-6-oxopimelate => H2O + H+ + tetrahydrodipicolinate  (cytosol_0)
   Genes: unknown gene

2. Succinyl CoA 2 3 4 5 tetrahydropyridine 2 6 dicarboxylate N succinyltransferase, EC 2.3.1.117
   H2O + Succinyl-CoA + tetrahydrodipicolinate => CoA + N-Succinyl-L-2-amino-6-oxopimelate  (cytosol_0)
   Genes: Aliivibrio_sp._A10_bc56__testmultiplegenomes.RAST.CDS.1643

3. N Succinyl L 2 6 diaminoheptanedioate 2 oxoglutarate amino transferase, EC 2.6.1.17
   N-Succinyl-L-2-amino-6-oxopimelate + L-Glutamate => 2-Oxoglutarate + N-Succinyl-L-2,6-diaminopimelate  (cytosol_0)
   Genes: unknown gene

4. N-Succinyl-LL-2,6-diaminoheptanedioate amidohydrolase, EC 3.5.1.18
   H2O + N-Succinyl-L-2,6-diaminopimelate <=> Succinate + LL-2,6-Diaminopimelate  (cytosol_0)
   Genes: Aliivibrio_sp._A10_bc56__testmultiplegenomes.RAST.CDS.418

5. LL-2,6-Diaminoheptanedioate 2-epimerase, EC 5.1.1.7
   LL-2,6-Diaminopimelate <=> meso-2,6-Diaminopimelate  (cytosol_0)
   Genes: Aliivibrio_sp._A10_bc56__testmultiplegenomes.RAST.CDS.983

6. UDP N acetylmuramoyl L alanyl D glutamate L meso 2 6 diaminoheptanedioate gamma ligase ADP forming, EC 6.3.2.13
   ATP + meso-2,6-Diaminopimelate + UDP-N-acetylmuramoyl-L-alanyl-D-glutamate => ADP + Phosphate + H+ + UDP-N-acetylmuramoyl-L-alanyl-D-gamma-glutamyl-meso-2-6-diaminopimelate  (cytosol_0)
   Genes: Aliivibrio_sp._A10_bc56__testmultiplegenomes.RAST.CDS.1444

7. UDP N acetylmuramoyl L alanyl D glutamyl meso 2 6 diaminoheptanedioate D alanyl D alanine ligaseADP forming, EC 6.3.2.10, 6.3.2.15
   ATP + Ala-Ala + UDP-N-acetylmuramoyl-L-alanyl-D-gamma-glutamyl-meso-2-6-diaminopimelate => ADP + Phosphate + H+ + UDP-N-acetylmuramoyl-L-alanyl-D-glutamyl-6-carboxy-L-lysyl-D-alanyl- D-alanine  (cytosol_0)
   Genes: Aliivibrio_sp._A10_bc56__testmultiplegenomes.RAST.CDS.1445

8. meso 2 6 diaminoheptanedioate carboxy lyase L lysine forming, EC 4.1.1.20
   H+ + meso-2,6-Diaminopimelate => CO2 + L-Lysine  (cytosol_0)
   Genes: Aliivibrio_sp._A10_bc56__testmultiplegenomes.RAST.CDS.984

9. 2,3,4,5-Tetrahydrodipicolinate:NADP+ oxidoreductase, EC 1.3.1.26
   NADP + tetrahydrodipicolinate <=> NADPH + H+ + Dihydrodipicolinate  (cytosol_0)
   Genes: Aliivibrio_sp._A10_bc56__testmultiplegenomes.RAST.CDS.1534

10. 2,3,4,5-tetrahydrodipicolinate:NADP+ 4-oxidoreductase
   H2O + NADP + tetrahydrodipicolinate <=> NADPH + H+ + (2S,4S)-4-Hydroxy-2,3,4,5-tetrahydrodipicolinate  (cytosol_0)
   Genes: Aliivibrio_sp._A10_bc56__testmultiplegenomes.RAST.CDS.1534

11. L-aspartate-4-semialdehyde hydro-lyase [adding pyruvate and cyclizing; (2S,4S)-4-hydroxy-2,3,4,5-tetrahydrodipicolinate-forming], EC 4.3.3.7
   Pyruvate + L-Aspartate4-semialdehyde <=> H2O + H+ + (2S,4S)-4-Hydroxy-2,3,4,5-tetrahydrodipicolinate  (cytosol_0)
   Genes: Aliivibrio_sp._A10_bc56__testmultiplegenomes.RAST.CDS.422

12. 2,3,4,5-tetrahydrodipicolinate:NAD+ 4-oxidoreductase, EC 1.17.1.8
   H2O + NAD + tetrahydrodipicolinate <=> NADH + H+ + (2S,4S)-4-Hydroxy-2,3,4,5-tetrahydrodipicolinate  (cytosol_0)
   Genes: Aliivibrio_sp._A10_bc56__testmultiplegenomes.RAST.CDS.1534

Subsystem: Lysine biosynthesis